Methylglyoxal degradation in Paraburkholderia silviterrae

Class: Secondary metabolite metabolism. Proteins placed by automatic annotation (unreviewed entries).

Sub-pathway: (R)-lactate from methylglyoxal
Step 1 of 2: lactoylglutathione lyase (EC 4.4.1.5). Genes: gloA (EYW47_07605, A0A4R5MCU7)
  (R)-S-lactoylglutathione = methylglyoxal + glutathione [RHEA:19069]
Step 2 of 2: hydroxyacylglutathione hydrolase (EC 3.1.2.6). Genes: gloB (EYW47_10325, A0A4R5MEH3)
  an S-(2-hydroxyacyl)glutathione + H2O = a 2-hydroxy carboxylate + glutathione + H(+) [RHEA:21864]
